Clostridium cochlearium NCTC13027
=================================

Carbohydrate-active enzymes of this genome, by CAZy family (locus or protein name [GenBank protein]).
Taxonomy ID: 1494
Lineage: cellular organisms; Bacteria; Bacillati; Bacillota; Clostridia; Eubacteriales; Clostridiaceae; Clostridium
Glycoside Hydrolases (GH) in 8 proteins; GlycosylTransferases (GT) in 18 proteins; Carbohydrate Esterases (CE) in 5 proteins; Carbohydrate-Binding Modules (CBM) in 7 proteins

GH3
  SAMEA4530647_01876 (YbbD) [SNV85594.1]
GH23
  SAMEA4530647_02090 (Slt_2) [SNV87555.1]
  SAMEA4530647_01864 (Slt_1) [SNV85509.1]
GH73
  SAMEA4530647_00092 (LytD) [SNV63668.1]
GH190
  SAMEA4530647_02014 [SNV87153.1]
GT2
  SAMEA4530647_00894 (Icaa_1) [SNV73884.1]
  SAMEA4530647_01141 (Icaa_2) [SNV76277.1]
  SAMEA4530647_01927 (ExoA) [SNV86342.1]
GT4
  SAMEA4530647_01931 [SNV86390.1]
  SAMEA4530647_01935 [SNV86423.1]
  SAMEA4530647_01925 [SNV86317.1]
  SAMEA4530647_00128 (Msha_1) [SNV64145.1]
  SAMEA4530647_00132 (Msha_2) [SNV64203.1]
GT26
  SAMEA4530647_01922 (TagA) [SNV86279.1]
GT28
  SAMEA4530647_01528 (MurG) [SNV81985.1]
  SAMEA4530647_00147 (UgtP) [SNV64431.1]
GT51
  SAMEA4530647_01912 (PonA) [SNV85860.1]
GT84+GH189+GH94
  SAMEA4530647_02160 [SNV88157.1]
GT119
  SAMEA4530647_01399 (Ftsw_1) [SNV80333.1]
  SAMEA4530647_01832 (RodA) [SNV85222.1]
  SAMEA4530647_02201 (Ftsw_2) [SNV88457.1]
GT121
  SAMEA4530647_01926 [SNV86330.1]
GTnc
  SAMEA4530647_01492 [SNV81515.1]
CE4
  SAMEA4530647_00631 [SNV70747.1]
  SAMEA4530647_01971 (Pdaa_4) [SNV86727.1]
  SAMEA4530647_01245 (Pdaa_2) [SNV77313.1]
  SAMEA4530647_01921 (Pdaa_3) [SNV86265.1]
  SAMEA4530647_00429 (Pdaa_1) [SNV68524.1]
CBM50
  SAMEA4530647_00497 [SNV69249.1]
  SAMEA4530647_01745 (YfkN) [SNV84369.1]
  SAMEA4530647_01748 (YhcR) [SNV84403.1]
  SAMEA4530647_02023 [SNV87248.1]
  SAMEA4530647_00138 [SNV64292.1]
CBM50+CBM50+GH18
  SAMEA4530647_00969 (YdhD) [SNV74630.1]
CBM54
  SAMEA4530647_00398 (Lytc_6) [SNV68240.1]